Pathway: Lysine degradation - Allobosea vestrisii
KEGG pathway bves00310
Organism: Allobosea vestrisii (Prokaryotes > Bacteria > Alphaproteobacteria > Allobosea)
Derived from the reference map by orthology, which does not show that the pathway is active here.
Class: Metabolism > Amino acid metabolism

## Reactions
5-Oxopentanoate <=> Glutarate. 5-Oxopentanoate + NAD+ + H2O <=> Glutarate + NADH + H+ (R02401, EC 1.2.1.20). Catalysed by succinate-semialdehyde dehydrogenase / glutarate-semialdehyde dehydrogenase: QO058_11760, QO058_12480, QO058_26065.
Glutarate => Glutaryl-CoA. Glutarate + Succinyl-CoA <=> Glutaryl-CoA + Succinate (R13035, EC 2.8.3.-). Catalysed by glutaryl-CoA transferase: QO058_09650, QO058_21930.
Glutaryl-CoA => Crotonoyl-CoA. Glutaryl-CoA + Electron-transferring flavoprotein <=> Crotonoyl-CoA + Reduced electron-transferring flavoprotein + CO2 (R02488, EC 1.3.8.6). Catalysed by glutaryl-CoA dehydrogenase: QO058_21935.
Crotonoyl-CoA => (S)-3-Hydroxybutanoyl-CoA. (S)-3-Hydroxybutanoyl-CoA <=> Crotonoyl-CoA + H2O (R03026, EC 4.2.1.17). Catalysed by enoyl-CoA hydratase: QO058_16545; 3-hydroxyacyl-CoA dehydrogenase / enoyl-CoA hydratase / 3-hydroxybutyryl-CoA epimerase: QO058_22610.
(S)-3-Hydroxybutanoyl-CoA <=> Acetoacetyl-CoA. (S)-3-Hydroxybutanoyl-CoA + NAD+ <=> Acetoacetyl-CoA + NADH + H+ (R01975, EC 1.1.1.35). Catalysed by 3-hydroxyacyl-CoA dehydrogenase / enoyl-CoA hydratase / 3-hydroxybutyryl-CoA epimerase: QO058_22610.
Acetoacetyl-CoA => Acetyl-CoA. 2 Acetyl-CoA <=> CoA + Acetoacetyl-CoA (R00238, EC 2.3.1.9). Catalysed by acetyl-CoA C-acetyltransferase: QO058_08035, QO058_08525, QO058_13280, QO058_22605, bktB (QO058_27730).
L-Lysine <=> D-Lysine (R00460, EC 5.1.1.10). Catalysed by amino-acid racemase: QO058_05500, QO058_27335.
D-Lysine <=> 6-Amino-2-oxohexanoate (R13034). Catalysed by D-lysine oxidase: QO058_01355, QO058_04280.
Delta1-Piperideine-2-carboxylate => L-Pipecolate. L-Pipecolate + NADP+ <=> Delta1-Piperideine-2-carboxylate + NADPH + H+ (R02203, EC 1.5.1.21). Catalysed by delta1-piperideine-2-carboxylate reductase: QO058_12540.
L-2-Aminoadipate 6-semialdehyde <=> L-2-Aminoadipate (R13037). Catalysed by L-aminoadipate-semialdehyde dehydrogenase: QO058_21940.
[Dihydrolipoyllysine-residue succinyltransferase] S-glutaryldihydrolipoyllysine => Glutaryl-CoA. Glutaryl-CoA + Enzyme N6-(dihydrolipoyl)lysine <=> CoA + [Dihydrolipoyllysine-residue succinyltransferase] S-glutaryldihydrolipoyllysine (R02571, EC 2.3.1.61). Catalysed by 2-oxoglutarate dehydrogenase E2 component (dihydrolipoamide succinyltransferase): odhB (QO058_09055).
Enzyme N6-(dihydrolipoyl)lysine => Enzyme N6-(lipoyl)lysine. Enzyme N6-(dihydrolipoyl)lysine + NAD+ <=> Enzyme N6-(lipoyl)lysine + NADH + H+ (R07618, EC 1.8.1.4). Catalysed by dihydrolipoyl dehydrogenase: lpdA (QO058_00940), lpdA (QO058_09040), lpdA (QO058_13795).
L-Lysine <=> (3S)-3,6-Diaminohexanoate (R00461, EC 5.4.3.2). Catalysed by lysine 2,3-aminomutase: QO058_21540.
(S)-5-Amino-3-oxohexanoic acid => Acetoacetate + L-3-Aminobutyryl-CoA. (S)-5-Amino-3-oxohexanoic acid + Acetyl-CoA <=> L-3-Aminobutyryl-CoA + Acetoacetate (R10564, EC 2.3.1.247). Catalysed by 3-keto-5-aminohexanoate cleavage enzyme: QO058_07660.
D-Lysine <=> 6-Amino-2-oxohexanoate. D-Lysine + 2-Oxo acid <=> 6-Amino-2-oxohexanoate + D-Amino acid (R02851, EC 2.6.1.21). Catalysed by D-alanine transaminase: QO058_25065.
4-Trimethylammoniobutanal => 4-Trimethylammoniobutanoate. 4-Trimethylammoniobutanal + NAD+ + H2O <=> 4-Trimethylammoniobutanoate + NADH + H+ (R03283, EC 1.2.1.3). Catalysed by aldehyde dehydrogenase (NAD+): QO058_11695, QO058_24170, QO058_26035.
